Organism: Marchantia polymorpha
Source: MapMan bin assignment (MapMan store resource 538)

Genes assigned to this bin (2):
- mapoly0030s0077
- mapoly0103s0074

MapMan bin: Nucleotide metabolism > purines > phosphotransfers > guanylate kinase
Identifier: 6.1.4.2
Parent bin: Nucleotide metabolism > purines > phosphotransfers
